Methylglyoxal degradation in Glacieibacterium frigidum

Class: Secondary metabolite metabolism. Proteins placed by automatic annotation (unreviewed entries).

Sub-pathway: (R)-lactate from methylglyoxal
Step 2 of 2: hydroxyacylglutathione hydrolase (EC 3.1.2.6). Genes: gloB (FMM06_13410, A0A552U8Z7)
  an S-(2-hydroxyacyl)glutathione + H2O = a 2-hydroxy carboxylate + glutathione + H(+) [RHEA:21864]
